One subsystem of ecModel_batch_improved (Yeast-Species-GEMs, ec_Saccharomyces_eubayanus_GEM), a genome-scale metabolic model of Saccharomyces eubayanus: 7 reactions and 3 genes.

reaction | equation | compartment | EC | gene rule | PMID
2-aceto-2-hydroxybutanoate synthase (arm) | 2-oxobutanoate + H+ + pyruvate -> pmet_r_0016 | mitochondrion | - | (A0A0L8RMZ9_SACEU and A0A0L8RDY9_SACEU) or A0A0L8RDY9_SACEU | -
2-aceto-2-hydroxybutanoate synthase (No1) | pmet_r_0016 [mitochondrion] + 1.7253e-05 prot_A0A0L8RDY9 [cytoplasm] + 1.7253e-05 prot_A0A0L8RMZ9 [cytoplasm] -> (S)-2-acetyl-2-hydroxybutanoate [mitochondrion] + CO2 [mitochondrion] | several | - | A0A0L8RMZ9_SACEU and A0A0L8RDY9_SACEU | -
2-aceto-2-hydroxybutanoate synthase (No2) | pmet_r_0016 [mitochondrion] + 1.7253e-05 prot_A0A0L8RDY9 [cytoplasm] -> (S)-2-acetyl-2-hydroxybutanoate [mitochondrion] + CO2 [mitochondrion] | several | - | A0A0L8RDY9_SACEU | -
3-isopropylmalate dehydrogenase (No1) | (2R,3S)-3-isopropylmalate + NAD + 3.0694e-05 prot_A0A0L8RMZ4 -> (2S)-2-isopropyl-3-oxosuccinate + H+ + NADH | cytoplasm | - | A0A0L8RMZ4_SACEU | -
acetolactate synthase (arm) | H+ + 2 pyruvate -> pmet_r_0097 | mitochondrion | - | (A0A0L8RMZ9_SACEU and A0A0L8RDY9_SACEU) or A0A0L8RDY9_SACEU | -
acetolactate synthase (No1) | 3.4507e-05 prot_A0A0L8RDY9 [cytoplasm] + 3.4507e-05 prot_A0A0L8RMZ9 [cytoplasm] + pmet_r_0097 [mitochondrion] -> 2-acetyllactic acid [mitochondrion] + CO2 [mitochondrion] | several | - | A0A0L8RMZ9_SACEU and A0A0L8RDY9_SACEU | -
acetolactate synthase (No2) | 3.4507e-05 prot_A0A0L8RDY9 [cytoplasm] + pmet_r_0097 [mitochondrion] -> 2-acetyllactic acid [mitochondrion] + CO2 [mitochondrion] | several | - | A0A0L8RDY9_SACEU | -

Subsystem: C5-Branched dibasic acid metabolism